Transport in Ornithinibacillus scapharcae TW25
Subsystem of EMBL GEMs Ornithinibacillus scapharcae TW25, a genome-scale metabolic model of Ornithinibacillus scapharcae TW25. It holds 91 reactions and 89 genes.
The model file names no subsystems; reactions are grouped by the subsystem or pathway that their identifiers have in BiGG, VMH, KEGG or MetaCyc, so a group may be only a fragment of its pathway.

1. 2  hydroxymethyl phenol transport inout via proton symport
   H+ [extracellular space] + 2 Hydroxymethyl phenol [extracellular space] <-> H+ [cytosol] + 2 Hydroxymethyl phenol [cytosol]

2. 2 Phosphoglycolate transport inout via proton symport
   H+ [extracellular space] + 2-Phosphoglycolate [extracellular space] <-> 2-Phosphoglycolate [cytosol] + H+ [cytosol]

3. 3  CMP transport in via proton symport
   3'-cmp [extracellular space] + H+ [extracellular space] <-> H+ [cytosol] + 3'-cmp [cytosol]

4. Guanosine 3  phsophate transport inout via proton symport
   3'-GMP [extracellular space] + H+ [extracellular space] <-> H+ [cytosol] + 3'-GMP [cytosol]

5. 4-hydroxy-L-threonine transport
   4-Hydroxy-L-threonine [extracellular space] <-> 4-Hydroxy-L-threonine [periplasm]

6. 5 Methylthio D ribose transport inout via proton symport
   5-Methylthio-D-ribose [extracellular space] + H+ [extracellular space] <-> 5-Methylthio-D-ribose [cytosol] + H+ [cytosol]

7. L arabinitol transport via passive diffusion
   L Arabinitol [extracellular space] <-> L Arabinitol [cytosol]

8. N-Acetyl-D-glucosamine transport via PEP:Pyr PTS
   Phosphoenolpyruvate [cytosol] + N-Acetyl-D-glucosamine [extracellular space] -> N-Acetyl-D-glucosamine 6-phosphate [cytosol] + Pyruvate [cytosol]
   Genes: WP_010095279.1

9. Acetoin transport via ABC system
   ATP [cytosol] + H2O [cytosol] + R Acetoin [extracellular space] -> ADP [cytosol] + H+ [cytosol] + Phosphate [cytosol] + R Acetoin [cytosol]

10. Adenosine transport in via proton symport
   Adenosine [extracellular space] + H+ [extracellular space] -> Adenosine [cytosol] + H+ [cytosol]
   Genes: WP_010093807.1

11. Agmatine/putrescine antiporter (periplasm)
   Putrescine [cytosol] + Agmatine [periplasm] <-> Agmatine [cytosol] + Putrescine [periplasm]
   Genes: WP_010097372.1

12. L-arabinose transport via ABC system, EC 3.6.3.17
   ATP [cytosol] + H2O [cytosol] + L-Arabinose [extracellular space] -> ADP [cytosol] + L-Arabinose [cytosol] + H+ [cytosol] + Phosphate [cytosol]
   Genes: WP_010096102.1 and WP_010096647.1 and WP_033445635.1

13. Arbutin transport via PEPPyr PTS
   Phosphoenolpyruvate [cytosol] + Arbutin [extracellular space] -> Arbutin 6-phosphate [cytosol] + Pyruvate [cytosol]

14. L aspartate reversible transport via proton symport
   L-Aspartate [extracellular space] + H+ [extracellular space] <-> L-Aspartate [cytosol] + H+ [cytosol]
   Genes: WP_010094314.1

15. Beta Alanine transport in via proton symport
   Beta-Alanine [extracellular space] + H+ [extracellular space] -> Beta-Alanine [cytosol] + H+ [cytosol]
   Genes: WP_010097372.1

16. Calcium efflux  via ABC system, EC 3.6.3, 3.6.3.8
   ATP [cytosol] + Calcium [cytosol] + H2O [cytosol] -> ADP [cytosol] + H+ [cytosol] + Phosphate [cytosol] + Calcium [extracellular space]
   Genes: WP_010096739.1

17. Cadminum transport out via antiport
   Cadmium [cytosol] + H+ [extracellular space] + Potassium [extracellular space] -> H+ [cytosol] + Potassium [cytosol] + Cadmium [extracellular space]
   Genes: WP_010096268.1

18. Oligo-cellulose (6) transport via ABC system
   ATP [cytosol] + H2O [cytosol] + Cellulose (n=6 repeating units) [extracellular space] -> ADP [cytosol] + H+ [cytosol] + Phosphate [cytosol] + Cellulose (n=6 repeating units) [cytosol]

19. Choline sulfate transport in via ABC system
   ATP [cytosol] + H2O [cytosol] + Choline sulfate [extracellular space] -> ADP [cytosol] + H+ [cytosol] + Phosphate [cytosol] + Choline sulfate [cytosol]

20. Citrate transport in via Ni complex
   Citrate [extracellular space] + H+ [extracellular space] + Nickel [extracellular space] -> Citrate [cytosol] + H+ [cytosol] + Nickel [cytosol]

21. Cobalt transport via ABC system
   ATP [cytosol] + H2O [cytosol] + Co2+ [extracellular space] -> ADP [cytosol] + Co2+ [cytosol] + H+ [cytosol] + Phosphate [cytosol]
   Genes: WP_010095720.1 and WP_010095721.1 and WP_010095722.1

22. Cytosine transport in via proton symport
   Cytosine [extracellular space] + H+ [extracellular space] -> Cytosine [cytosol] + H+ [cytosol]
   Genes: WP_010096322.1

23. Copper export via ATPase, EC 3.6.3.4
   ATP [cytosol] + Cu2+ [cytosol] + H2O [cytosol] -> ADP [cytosol] + H+ [cytosol] + Phosphate [cytosol] + Cu2+ [extracellular space]
   Genes: WP_010096261.1

24. Cytidine transport in via proton symport
   Cytidine [extracellular space] + H+ [extracellular space] -> Cytidine [cytosol] + H+ [cytosol]
   Genes: WP_010093807.1

25. Diacetyl transport out via proton antiport
   H+ [extracellular space] + Diacetyl [cytosol] -> H+ [cytosol] + Diacetyl [extracellular space]

26. D-alanine transport via proton symport
   D-Alanine [extracellular space] + H+ [extracellular space] <-> D-Alanine [cytosol] + H+ [cytosol]
   Genes: WP_010097225.1 or WP_010097372.1 or WP_010097665.1

27. Dodecanoate transport via proton symport
   Dodecanoate (n-C12:0) [periplasm] + H+ [periplasm] -> Dodecanoate (n-C12:0) [cytosol] + H+ [cytosol]
   Genes: WP_010097574.1

28. Dextrin transport in via proton symport
   H+ [extracellular space] + Dextrin [extracellular space] -> H+ [cytosol] + Dextrin [cytosol]

29. Dipeptide transport via ABC system  cgly
   ATP [cytosol] + H2O [cytosol] + Cys-Gly [extracellular space] -> ADP [cytosol] + Cys-Gly [cytosol] + H+ [cytosol] + Phosphate [cytosol]
   Genes: WP_010099264.1 and WP_010099265.1 and WP_010099266.1 and WP_010099267.1

30. D-serine transport via proton symport
   H+ [extracellular space] + D-Serine [extracellular space] <-> H+ [cytosol] + D-Serine [cytosol]
   Genes: WP_010097225.1 or WP_010097372.1

31. Iron (II) transport via ABC system
   ATP [cytosol] + H2O [cytosol] + Fe2+ [extracellular space] -> ADP [cytosol] + Fe2+ [cytosol] + H+ [cytosol] + Phosphate [cytosol]
   Genes: WP_010098992.1

32. D-fructose transport via PEP:Pyr PTS
   Phosphoenolpyruvate [cytosol] + D-Fructose [extracellular space] -> D-Fructose 1-phosphate [cytosol] + Pyruvate [cytosol]
   Genes: WP_010095004.1 and WP_010096252.1 and WP_010098431.1

33. Fumarate reversible transport via symport
   Fumarate [extracellular space] + H+ [extracellular space] <-> Fumarate [cytosol] + H+ [cytosol]
   Genes: WP_010094314.1

34. D-glucosamine transport via PEP:Pyr PTS
   Phosphoenolpyruvate [cytosol] + D-Glucosamine [extracellular space] -> D-Glucosamine 6-phosphate [cytosol] + Pyruvate [cytosol]
   Genes: WP_010095004.1 and WP_010095275.1 and WP_010098431.1

35. D-gluconate transport via proton symport, reversible
   D-Gluconate [extracellular space] + H+ [extracellular space] <-> D-Gluconate [cytosol] + H+ [cytosol]
   Genes: WP_010095364.1 or WP_010097734.1

36. D-glucose transport via PEP:Pyr PTS
   Phosphoenolpyruvate [cytosol] + D-Glucose [extracellular space] -> D-Glucose 6-phosphate [cytosol] + Pyruvate [cytosol]
   Genes: WP_010094359.1 and WP_010095004.1 and WP_010098431.1

37. L-glutamine transport via ABC system, EC 3.6.3.21
   ATP [cytosol] + H2O [cytosol] + L-Glutamine [extracellular space] -> ADP [cytosol] + L-Glutamine [cytosol] + H+ [cytosol] + Phosphate [cytosol]
   Genes: WP_010097217.1 and WP_010098191.1 and WP_033445740.1

38. L-glutamate transport via ABC system, EC 3.6.3.21
   ATP [cytosol] + H2O [cytosol] + L-Glutamate [extracellular space] -> ADP [cytosol] + L-Glutamate [cytosol] + H+ [cytosol] + Phosphate [cytosol]
   Genes: WP_010095376.1 and WP_029191048.1

39. L glutamate transport via proton symport  reversible
   L-Glutamate [extracellular space] + H+ [extracellular space] <-> L-Glutamate [cytosol] + H+ [cytosol]
   Genes: WP_010094314.1 or WP_010096325.1

40. Na+/glutamate symport
   L-Glutamate [extracellular space] + Sodium [extracellular space] -> L-Glutamate [cytosol] + Sodium [cytosol]
   Genes: WP_010096325.1 or WP_010097626.1

41. Glycine betaine transport via ABC system
   ATP [cytosol] + H2O [cytosol] + Glycine betaine [extracellular space] -> ADP [cytosol] + Glycine betaine [cytosol] + H+ [cytosol] + Phosphate [cytosol]
   Genes: WP_010093717.1 and WP_010093718.1 and WP_010098364.1

42. Glycine betaine transport via proton symport, reversible
   Glycine betaine [extracellular space] + H+ [extracellular space] <-> Glycine betaine [cytosol] + H+ [cytosol]

43. Glycerol transport via uniport (facilitated diffusion)
   Glycerol [extracellular space] -> Glycerol [cytosol]
   Genes: WP_010095266.1

44. Hexadecanoate transport via proton symport
   H+ [periplasm] + Hexadecanoate (n-C16:0) [periplasm] -> H+ [cytosol] + Hexadecanoate (n-C16:0) [cytosol]
   Genes: WP_010097223.1

45. Hexanesulfonate transport via ABC system
   ATP [cytosol] + H2O [cytosol] + Hexanesulfonate [extracellular space] -> ADP [cytosol] + H+ [cytosol] + Phosphate [cytosol] + Hexanesulfonate [cytosol]

46. L histidine reversible transport via proton symport
   H+ [extracellular space] + L-Histidine [extracellular space] <-> H+ [cytosol] + L-Histidine [cytosol]
   Genes: WP_010097372.1

47. Hydroquinone transport inout via proton symport
   H+ [extracellular space] + Hydroquinone [extracellular space] <-> H+ [cytosol] + Hydroquinone [cytosol]

48. L isoleucine reversible transport via proton symport
   H+ [extracellular space] + L-Isoleucine [extracellular space] <-> H+ [cytosol] + L-Isoleucine [cytosol]
   Genes: WP_010098382.1

49. Potassium transport via uniport (facilitated diffusion)
   Potassium [extracellular space] -> Potassium [cytosol]
   Genes: WP_010094982.1

50. L leucine reversible transport via proton symport
   H+ [extracellular space] + L-Leucine [extracellular space] <-> H+ [cytosol] + L-Leucine [cytosol]
   Genes: WP_010098382.1

51. L lysine transport out via proton antiport reversible
   L-Lysine [cytosol] + H+ [extracellular space] -> H+ [cytosol] + L-Lysine [extracellular space]
   Genes: WP_010096577.1 or WP_010097370.1

52. Malate HNa lactate antiporter
   L-Lactate [cytosol] + Sodium [cytosol] + 2 H+ [extracellular space] + L-Malate [extracellular space] -> 2 H+ [cytosol] + L-Malate [cytosol] + L-Lactate [extracellular space] + Sodium [extracellular space]
   Genes: WP_010096487.1

53. L malate reversible transport via proton symport
   H+ [extracellular space] + L-Malate [extracellular space] <-> H+ [cytosol] + L-Malate [cytosol]
   Genes: WP_010094314.1

54. Maltose transport via ABC system, EC 3.6.3.19
   ATP [cytosol] + H2O [cytosol] + Maltose [extracellular space] -> ADP [cytosol] + H+ [cytosol] + Maltose [cytosol] + Phosphate [cytosol]
   Genes: (WP_010094214.1 and WP_010094943.1 and WP_029190992.1) or (WP_010094257.1 and WP_010094259.1 and WP_010094261.1)

55. MALTHPabc
   ATP [cytosol] + H2O [cytosol] + Maltoheptaose [extracellular space] -> ADP [cytosol] + H+ [cytosol] + Maltoheptaose [cytosol] + Phosphate [cytosol]

56. L-methionine transport via ABC system
   ATP [cytosol] + H2O [cytosol] + L-Methionine [extracellular space] -> ADP [cytosol] + H+ [cytosol] + L-Methionine [cytosol] + Phosphate [cytosol]
   Genes: (WP_010095068.1 and WP_010095069.1 and WP_010095070.1) or (WP_010096273.1 and WP_010096275.1 and WP_010096276.1)

57. L methionine S oxide transport via ABC system
   ATP [cytosol] + H2O [cytosol] + L Methionine S oxide [extracellular space] -> ADP [cytosol] + H+ [cytosol] + Phosphate [cytosol] + L Methionine S oxide [cytosol]
   Genes: WP_010095068.1 and WP_010095069.1 and WP_010095070.1

58. Magnesium transport in/out via permease (no H+)
   Magnesium [extracellular space] -> Magnesium [cytosol]
   Genes: WP_010093577.1 or WP_010094363.1

59. Manganese transport via ABC system, EC 3.6.3.35
   ATP [cytosol] + H2O [cytosol] + Mn2+ [extracellular space] -> ADP [cytosol] + H+ [cytosol] + Mn2+ [cytosol] + Phosphate [cytosol]
   Genes: WP_010096563.1 or (WP_010098383.1 and WP_010098384.1 and WP_010098385.1 and WP_010098386.1)

60. Mannitol transport via PEP:Pyr PTS
   Phosphoenolpyruvate [cytosol] + D-Mannitol [extracellular space] -> D-Mannitol 1-phosphate [cytosol] + Pyruvate [cytosol]
   Genes: WP_010095004.1 and WP_010096253.1 and WP_010098431.1

61. Sodium proton antiporter (H:NA is 2)
   Sodium [cytosol] + 2 H+ [extracellular space] -> 2 H+ [cytosol] + Sodium [extracellular space]
   Genes: WP_010097209.1

62. Ammonia ireversible transport (periplasm)
   H+ [periplasm] + Ammonium [periplasm] -> H+ [cytosol] + Ammonium [cytosol]
   Genes: WP_010093596.1

63. Octadecanoate transport via proton symport
   H+ [periplasm] + Octadecanoate (n-C18:0) [periplasm] -> H+ [cytosol] + Octadecanoate (n-C18:0) [cytosol]

64. Octadecenoate transport via proton symport
   H+ [periplasm] + Octadecenoate (n-C18:1) [periplasm] -> H+ [cytosol] + Octadecenoate (n-C18:1) [cytosol]

65. Pdima translocase
   Phthiocerol dimycocerosate A (Mtb) [cytosol] -> Phthiocerol dimycocerosate A (Mtb) [extracellular space]

66. L phenylalanine reversible transport via proton symport
   H+ [extracellular space] + L-Phenylalanine [extracellular space] <-> H+ [cytosol] + L-Phenylalanine [cytosol]
   Genes: WP_010097372.1

67. Phosphate transport via ABC system, EC 3.6.3.27
   ATP [cytosol] + H2O [cytosol] + Phosphate [extracellular space] -> ADP [cytosol] + H+ [cytosol] + 2 Phosphate [cytosol]
   Genes: WP_010098364.1 or (WP_010096472.1 and WP_010096474.1 and WP_010096476.1 and WP_033445657.1)

68. Phosphate transport in/out via three Na+ symporter
   3 Sodium [extracellular space] + Phosphate [extracellular space] -> 3 Sodium [cytosol] + Phosphate [cytosol]
   Genes: WP_010097008.1

69. L-proline transport via ABC system
   ATP [cytosol] + H2O [cytosol] + L-Proline [extracellular space] -> ADP [cytosol] + H+ [cytosol] + Phosphate [cytosol] + L-Proline [cytosol]
   Genes: WP_010093717.1 and WP_010093718.1 and WP_010098364.1

70. O Phospho L serine transport in via proton symport
   H+ [extracellular space] + O-Phospho-L-serine [extracellular space] <-> H+ [cytosol] + O-Phospho-L-serine [cytosol]

71. Raffinose transport in via proton symport
   H+ [extracellular space] + Raffinose [extracellular space] -> H+ [cytosol] + Raffinose [cytosol]

72. Riboflavin transport in via proton symport
   H+ [extracellular space] + Riboflavin [extracellular space] -> H+ [cytosol] + Riboflavin [cytosol]
   Genes: WP_010094978.1

73. Salicin transport via PEP:Pyr PTS
   Phosphoenolpyruvate [cytosol] + Salicin [extracellular space] -> Pyruvate [cytosol] + Salicin 6-phosphate [cytosol]

74. Sulfate transport in via proton symport
   H+ [extracellular space] + Sulfate [extracellular space] -> H+ [cytosol] + Sulfate [cytosol]
   Genes: WP_029191171.1

75. Spermidine transport in via proton symport
   H+ [periplasm] + Spermidine [periplasm] -> H+ [cytosol] + Spermidine [cytosol]

76. Sucrose transport via PEP:Pyr PTS
   Phosphoenolpyruvate [cytosol] + Sucrose [extracellular space] -> Pyruvate [cytosol] + Sucrose 6-phosphate [cytosol]

77. Thymidine transport in via proton symport
   H+ [extracellular space] + Thymidine [extracellular space] -> H+ [cytosol] + Thymidine [cytosol]
   Genes: WP_010093807.1

78. L threonine reversible transport via proton symport
   H+ [extracellular space] + L-Threonine [extracellular space] <-> H+ [cytosol] + L-Threonine [cytosol]
   Genes: WP_010099225.1

79. Trehalose transport via PEP:Pyr PTS, EC 2.7.1.69
   Phosphoenolpyruvate [cytosol] + Trehalose [extracellular space] -> Pyruvate [cytosol] + Alpha,alpha'-Trehalose 6-phosphate [cytosol]
   Genes: WP_010095004.1 and WP_010098431.1 and WP_081472483.1

80. L tryptophan reversible transport via proton symport
   H+ [extracellular space] + L-Tryptophan [extracellular space] <-> H+ [cytosol] + L-Tryptophan [cytosol]
   Genes: WP_010093715.1 or WP_010097372.1

81. Tetradecanoate transport via proton symport
   H+ [periplasm] + Tetradecanoate (n-C14:0) [periplasm] -> H+ [cytosol] + Tetradecanoate (n-C14:0) [cytosol]
   Genes: WP_010097574.1

82. L tyrosine reversible transport via proton symport
   H+ [extracellular space] + L-Tyrosine [extracellular space] <-> H+ [cytosol] + L-Tyrosine [cytosol]
   Genes: WP_010097372.1

83. Uracil transport in via proton symport
   H+ [extracellular space] + Uracil [extracellular space] -> H+ [cytosol] + Uracil [cytosol]
   Genes: WP_010096888.1

84. Urate permease
   H+ [extracellular space] + Urate [extracellular space] <-> H+ [cytosol] + Urate [cytosol]
   Genes: WP_010093911.1

85. L valine reversible transport via proton symport
   H+ [extracellular space] + L-Valine [extracellular space] <-> H+ [cytosol] + L-Valine [cytosol]
   Genes: WP_010098382.1

86. Xanthine transport in via proton symport
   H+ [extracellular space] + Xanthine [extracellular space] -> H+ [cytosol] + Xanthine [cytosol]
   Genes: WP_010093911.1

87. D-xylose transport via ABC system
   ATP [cytosol] + H2O [cytosol] + D-Xylose [extracellular space] -> ADP [cytosol] + H+ [cytosol] + Phosphate [cytosol] + D-Xylose [cytosol]
   Genes: WP_010096683.1 and WP_010096685.1 and WP_050801671.1

88. D-ribose transport via ABC system, EC 3.6.3.17
   ATP [cytosol] + H2O [cytosol] + D-Ribose [extracellular space] -> ADP [cytosol] + H+ [cytosol] + Phosphate [cytosol] + D-Ribose [cytosol]
   Genes: (WP_010095293.1 and WP_010096426.1 and WP_010096685.1 and WP_029191043.1) or (WP_010096421.1 and WP_010096423.1 and WP_010096425.1 and WP_010096426.1)

89. D ribose transport out via ABC system
   ATP [cytosol] + H2O [cytosol] + D-Ribose [cytosol] -> ADP [cytosol] + H+ [cytosol] + Phosphate [cytosol] + D-Ribose [extracellular space]
   Genes: WP_010096421.1 and WP_010096423.1 and WP_010096425.1 and WP_010096426.1

90. Zinc transport out via antiport
   Zinc [cytosol] + H+ [extracellular space] + Potassium [extracellular space] -> H+ [cytosol] + Potassium [cytosol] + Zinc [extracellular space]
   Genes: WP_010096268.1

91. Zinc transport via ABC system, EC 3.6.3.5
   ATP [cytosol] + H2O [cytosol] + Zinc [extracellular space] -> ADP [cytosol] + H+ [cytosol] + Phosphate [cytosol] + Zinc [cytosol]
   Genes: WP_010096563.1

Genes: WP_010095279.1, WP_010093807.1, WP_010097372.1, WP_010096102.1, WP_010096647.1, WP_033445635.1, WP_010094314.1, WP_010096739.1, WP_010096268.1, WP_010095720.1, WP_010095721.1, WP_010095722.1, WP_010096322.1, WP_010096261.1, WP_010097225.1, WP_010097665.1, WP_010097574.1, WP_010099264.1, WP_010099265.1, WP_010099266.1, WP_010099267.1, WP_010098992.1, WP_010095004.1, WP_010096252.1, WP_010098431.1, WP_010095275.1, WP_010095364.1, WP_010097734.1, WP_010094359.1, WP_010097217.1, WP_010098191.1, WP_033445740.1, WP_010095376.1, WP_029191048.1, WP_010096325.1, WP_010097626.1, WP_010093717.1, WP_010093718.1, WP_010098364.1, WP_010095266.1, WP_010097223.1, WP_010098382.1, WP_010094982.1, WP_010096577.1, WP_010097370.1, WP_010096487.1, WP_010094214.1, WP_010094943.1, WP_029190992.1, WP_010094257.1, WP_010094259.1, WP_010094261.1, WP_010095068.1, WP_010095069.1, WP_010095070.1, WP_010096273.1, WP_010096275.1, WP_010096276.1, WP_010093577.1, WP_010094363.1, WP_010096563.1, WP_010098383.1, WP_010098384.1, WP_010098385.1, WP_010098386.1, WP_010096253.1, WP_010097209.1, WP_010093596.1, WP_010096472.1, WP_010096474.1, WP_010096476.1, WP_033445657.1, WP_010097008.1, WP_010095293.1, WP_010096426.1, WP_010096685.1, WP_029191043.1, WP_010096421.1, WP_010096423.1, WP_010096425.1, WP_010094978.1, WP_029191171.1, WP_010099225.1, WP_081472483.1, WP_010093715.1, WP_010096888.1, WP_010093911.1, WP_010096683.1, WP_050801671.1